Organism: Marchantia polymorpha
Source: MapMan bin assignment (MapMan store resource 538)

Genes assigned to this bin (4):
mapoly0027s0038, mapoly0099s0057, mapoly0062s0077, mapoly0155s0022

MapMan bin: Solute transport > channels > calcium-permeable channel (OSCA)
Identifier: 24.3.7
Parent bin: Solute transport > channels
